Organism: Methylomonas methanica MC09. Proteins placed by automatic annotation (unreviewed entries).

Sub-pathway: isocitrate from oxaloacetate
Step 1 of 2: citrate synthase (unknown stereospecificity) (EC 2.3.3.16); citrate (Si)-synthase (EC 2.3.3.1). Genes: Metme_0307 (G0A0I0), Metme_2137 (G0A6S1)
  oxaloacetate + acetyl-CoA + H2O = citrate + CoA + H(+) [RHEA:16845]
Step 2 of 2: aconitate hydratase (EC 4.2.1.3); 2-methylisocitrate dehydratase (EC 4.2.1.99). Genes: Metme_2548 (F9ZXF1)
  citrate = D-threo-isocitrate [RHEA:10336]
  (2S,3R)-3-hydroxybutane-1,2,3-tricarboxylate = 2-methyl-cis-aconitate + H2O [RHEA:17941]

Sub-pathway: succinate from succinyl-CoA (ligase route)
Step 1 of 1: succinate--CoA ligase (ADP-forming) (EC 6.2.1.5); succinate--CoA ligase (GDP-forming) (EC 6.2.1.4). Genes: sucD (Metme_2693, F9ZZ52), sucC (Metme_2694, F9ZZ53), sucD (Metme_0541, G0A353), sucC (Metme_0542, G0A354)
  succinate + ATP + CoA = succinyl-CoA + ADP + phosphate [RHEA:17661]
  GTP + succinate + CoA = succinyl-CoA + GDP + phosphate [RHEA:22120]

Sub-pathway: fumarate from succinate (eukaryal route)
Step 1 of 1: succinate dehydrogenase (EC 1.3.5.1). Genes: Metme_2141 (G0A6S5)
  a quinone + succinate = fumarate + a quinol [RHEA:40523]

Not placed at a step:
Other members. Genes: Metme_2140 (G0A6S4)

Pathway: tricarboxylic acid cycle (carbohydrate metabolism) in Methylomonas methanica MC09.
